EMBL GEMs Chryseobacterium indologenes AA5: Riboflavin metabolism
Organism: Chryseobacterium indologenes AA5
3 reactions and 4 genes.
The model file names no subsystems; reactions are grouped by the subsystem or pathway that their identifiers have in BiGG, VMH, KEGG or MetaCyc, so a group may be only a fragment of its pathway.

1. ACP1 FMN, EC 3.1.3.2
   FMN + H2O -> Phosphate + Riboflavin  (cytosol)
   Genes: WP_079243700.1

2. GTP cyclohydrolase II
   GTP + 3 H2O -> Formate + 2 H+ + Diphosphate + 2 5 Diamino 6 hydroxy 4 5 phosphoribosylamino pyrimidine  (cytosol)
   Genes: WP_034694964.1 or WP_079240315.1

3. Diaminohydroxyphosphoribosylaminopyrimidine deaminase
   H+ + H2O + 2 5 Diamino 6 hydroxy 4 5 phosphoribosylamino pyrimidine -> 5-Amino-6-(5'-phosphoribosylamino)uracil + Ammonium  (cytosol)
   Genes: WP_079240453.1